A KEGG organism pathway
Organism: Formica exsecta (narrow-headed ant) (Eukaryotes > Animals > Insects > Hymenoptera)
Derived from the reference map by orthology, which does not show that the pathway is active here.

Reaction sequence 1
1. Acetyl-CoA + Oxaloacetate <=> Citrate. Citrate + CoA <=> Acetyl-CoA + H2O + Oxaloacetate (R00351, EC 2.3.3.1). Catalysed by citrate synthase: 115237483, kdn (115238707).
2. Citrate <=> Isocitrate. Citrate <=> cis-Aconitate + H2O (R01325, EC 4.2.1.3). Catalysed by aconitate hydratase: 115240300, 115241605. Then: Isocitrate <=> cis-Aconitate + H2O (R01900, EC 4.2.1.3). Catalysed by aconitate hydratase: 115240300, 115241605. Alternatively: Citrate <=> Isocitrate (R01324, EC 4.2.1.3). Catalysed by aconitate hydratase: 115240300, 115241605.
3. Isocitrate => 2-Oxoglutarate. Isocitrate + NADP+ <=> Oxalosuccinate + NADPH + H+ (R01899, EC 1.1.1.42). Catalysed by isocitrate dehydrogenase: Idh (115236848). Then: Oxalosuccinate <=> 2-Oxoglutarate + CO2 (R00268, EC 1.1.1.42). Catalysed by isocitrate dehydrogenase: Idh. Alternatively: Isocitrate + NADP+ <=> 2-Oxoglutarate + CO2 + NADPH + H+ (R00267, EC 1.1.1.42). Catalysed by isocitrate dehydrogenase: Idh. Alternatively: Isocitrate + NAD+ <=> 2-Oxoglutarate + CO2 + NADH + H+ (R00709, EC 1.1.1.41). Catalysed by isocitrate dehydrogenase (NAD+): Idh3a (115235472), Idh3g (115236626), Idh3b (115239466).
4. 2-Oxoglutarate + Enzyme N6-(lipoyl)lysine => [Dihydrolipoyllysine-residue succinyltransferase] S-succinyldihydrolipoyllysine. 2-Oxoglutarate + Thiamin diphosphate <=> 3-Carboxy-1-hydroxypropyl-ThPP + CO2 (R00621, EC 1.2.4.2). Catalysed by 2-oxoglutarate dehydrogenase E1 component: 115235333, Nc73EF (115235559). Then: 3-Carboxy-1-hydroxypropyl-ThPP + Enzyme N6-(lipoyl)lysine <=> [Dihydrolipoyllysine-residue succinyltransferase] S-succinyldihydrolipoyllysine + Thiamin diphosphate (R03316, EC 1.2.4.2). Catalysed by 2-oxoglutarate dehydrogenase E1 component: 115235333, Nc73EF. Alternatively: 2-Oxoglutarate + Enzyme N6-(lipoyl)lysine <=> [Dihydrolipoyllysine-residue succinyltransferase] S-succinyldihydrolipoyllysine + CO2 (R01700, EC 1.2.4.2). Catalysed by 2-oxoglutarate dehydrogenase E1 component: 115235333, Nc73EF.
5. [Dihydrolipoyllysine-residue succinyltransferase] S-succinyldihydrolipoyllysine <=> Succinyl-CoA + Enzyme N6-(dihydrolipoyl)lysine. Succinyl-CoA + Enzyme N6-(dihydrolipoyl)lysine <=> CoA + [Dihydrolipoyllysine-residue succinyltransferase] S-succinyldihydrolipoyllysine (R02570, EC 2.3.1.61). Catalysed by 2-oxoglutarate dehydrogenase E2 component (dihydrolipoamide succinyltransferase): 115234728.
6. Enzyme N6-(dihydrolipoyl)lysine <=> Enzyme N6-(lipoyl)lysine. Enzyme N6-(dihydrolipoyl)lysine + NAD+ <=> Enzyme N6-(lipoyl)lysine + NADH + H+ (R07618, EC 1.8.1.4). Catalysed by dihydrolipoyl dehydrogenase: 115245189.
7. Succinyl-CoA <=> Succinate. GTP + Succinate + CoA <=> GDP + Orthophosphate + Succinyl-CoA (R00432, EC 6.2.1.4). Catalysed by succinyl-CoA synthetase alpha subunit: Scsalpha1 (115245462); succinyl-CoA synthetase beta subunit: ScsbetaA (115239017). Alternatively: ITP + Succinate + CoA <=> IDP + Orthophosphate + Succinyl-CoA (R00727, EC 6.2.1.4). Catalysed by succinyl-CoA synthetase alpha subunit: Scsalpha1; succinyl-CoA synthetase beta subunit: ScsbetaA.
8. Succinate <=> Fumarate. Quinone + Succinate <=> Hydroquinone + Fumarate (R02164, EC 1.3.5.1). Catalysed by succinate dehydrogenase (ubiquinone) flavoprotein subunit: 115240157, SdhA (115240164); succinate dehydrogenase (ubiquinone) iron-sulfur subunit: 115240191, SdhB (115240254), 115244617; succinate dehydrogenase (ubiquinone) cytochrome b560 subunit: 115238428; succinate dehydrogenase (ubiquinone) membrane anchor subunit: SdhD (115243666).
9. Fumarate <=> (S)-Malate. (S)-Malate <=> Fumarate + H2O (R01082, EC 4.2.1.2). Catalysed by fumarate hydratase, class II: 115238859, 115245676.
10. (S)-Malate <=> Oxaloacetate. (S)-Malate + NAD+ <=> Oxaloacetate + NADH + H+ (R00342, EC 1.1.1.37). Catalysed by malate dehydrogenase: Mdh1 (115239545); malate dehydrogenase: Mdh2 (115233350), 115246257.

Reaction sequence 2
1. Pyruvate + Thiamin diphosphate => 2-(alpha-Hydroxyethyl)thiamine diphosphate. Pyruvate + Thiamin diphosphate <=> 2-(alpha-Hydroxyethyl)thiamine diphosphate + CO2 (R00014, EC 1.2.4.1). Catalysed by pyruvate dehydrogenase E1 component subunit alpha: 115235913; pyruvate dehydrogenase E1 component subunit beta: Pdhb (115237757), 115238329, 115238330, 115240977.
2. 2-(alpha-Hydroxyethyl)thiamine diphosphate + Enzyme N6-(lipoyl)lysine <=> [Dihydrolipoyllysine-residue acetyltransferase] S-acetyldihydrolipoyllysine + Thiamin diphosphate (R03270, EC 1.2.4.1). Catalysed by pyruvate dehydrogenase E1 component subunit alpha: 115235913; pyruvate dehydrogenase E1 component subunit beta: Pdhb, 115238329, 115238330, 115240977.
3. [Dihydrolipoyllysine-residue acetyltransferase] S-acetyldihydrolipoyllysine <=> Acetyl-CoA + Enzyme N6-(dihydrolipoyl)lysine. Acetyl-CoA + Enzyme N6-(dihydrolipoyl)lysine <=> CoA + [Dihydrolipoyllysine-residue acetyltransferase] S-acetyldihydrolipoyllysine (R02569, EC 2.3.1.12). Catalysed by pyruvate dehydrogenase E2 component (dihydrolipoyllysine-residue acetyltransferase): muc (115238109), 115238384.
  Alternative to steps 1-3: Pyruvate => Acetyl-CoA. Pyruvate + CoA + NAD+ <=> Acetyl-CoA + CO2 + NADH + H+ (R00209, EC 1.2.1.104). Catalysed by pyruvate dehydrogenase E1 component subunit alpha: 115235913; pyruvate dehydrogenase E1 component subunit beta: Pdhb, 115238329, 115238330, 115240977; dihydrolipoyl dehydrogenase: 115245189; pyruvate dehydrogenase E2 component (dihydrolipoyllysine-residue acetyltransferase): muc, 115238384.
4. Enzyme N6-(dihydrolipoyl)lysine <=> Enzyme N6-(lipoyl)lysine. Reaction R07618 (115245189), as in step 6 of reaction sequence 1.

Further reactions
  Acetyl-CoA + Oxaloacetate <=> Citrate. ATP + Citrate + CoA <=> ADP + Orthophosphate + Acetyl-CoA + Oxaloacetate (R00352, EC 2.3.3.8). Catalysed by ATP citrate (pro-S)-lyase: ATPCL (115240037).
  Oxaloacetate => Phosphoenolpyruvate. GTP + Oxaloacetate <=> GDP + Phosphoenolpyruvate + CO2 (R00431, EC 4.1.1.32). Catalysed by phosphoenolpyruvate carboxykinase (GTP): 115246306.
  Oxaloacetate => Phosphoenolpyruvate. ITP + Oxaloacetate <=> IDP + Phosphoenolpyruvate + CO2 (R00726, EC 4.1.1.32). Catalysed by phosphoenolpyruvate carboxykinase (GTP): 115246306.
  Pyruvate => Oxaloacetate. ATP + Pyruvate + HCO3- <=> ADP + Orthophosphate + Oxaloacetate (R00344, EC 6.4.1.1). Catalysed by pyruvate carboxylase: PCB (115232869).

Compounds on the reference map, across all species
Pyruvate; Acetyl-CoA; 2-Oxoglutarate; Oxaloacetate; Succinate; Thiamin diphosphate; Phosphoenolpyruvate; Succinyl-CoA; Fumarate; (S)-Malate; Citrate; Isocitrate; cis-Aconitate; 2-(alpha-Hydroxyethyl)thiamine diphosphate; Oxalosuccinate; 3-Carboxy-1-hydroxypropyl-ThPP; Enzyme N6-(lipoyl)lysine; Enzyme N6-(dihydrolipoyl)lysine; [Dihydrolipoyllysine-residue succinyltransferase] S-succinyldihydrolipoyllysine; [Dihydrolipoyllysine-residue acetyltransferase] S-acetyldihydrolipoyllysine

The pathway described above: Citrate cycle (TCA cycle) - Formica exsecta (narrow-headed ant)
KEGG pathway fex00020
Class: Metabolism > Carbohydrate metabolism

The citrate cycle (TCA cycle, Krebs cycle) is an important aerobic pathway for the final steps of the oxidation of carbohydrates and fatty acids. The cycle starts with acetyl-CoA, the activated form of acetate, derived from glycolysis and pyruvate oxidation for carbohydrates and from beta oxidation of fatty acids. The two-carbon acetyl group in acetyl-CoA is transferred to the four-carbon compound of oxaloacetate to form the six-carbon compound of citrate. In a series of reactions two carbons in citrate are oxidized to CO2 and the reaction pathway supplies NADH for use in the oxidative phosphorylation and other metabolic processes. The pathway also supplies important precursor metabolites including 2-oxoglutarate. At the end of the cycle the remaining four-carbon part is transformed back to oxaloacetate. According to the genome sequence data, many organisms seem to lack genes for the full cycle, but contain genes for specific segments.

Modules complete in this genome
  Citrate cycle, first carbon oxidation, oxaloacetate => 2-oxoglutarate (M00010)
  Citrate cycle, second carbon oxidation, 2-oxoglutarate => oxaloacetate (M00011)
  Citrate cycle (TCA cycle, Krebs cycle) (M00009)
  Pyruvate oxidation, pyruvate => acetyl-CoA (M00307)

Related pathways
  Glycolysis / Gluconeogenesis; Ascorbate and aldarate metabolism; Fatty acid biosynthesis; Fatty acid elongation; Fatty acid degradation; Oxidative phosphorylation; Arginine biosynthesis; Alanine, aspartate and glutamate metabolism; Valine, leucine and isoleucine degradation; Tyrosine metabolism; D-Amino acid metabolism; Glyoxylate and dicarboxylate metabolism
